Organism: Pseudoalteromonas amylolytica. Proteins placed by automatic annotation (unreviewed entries).

Sub-pathway: L-seryl-tRNA(Sec) from L-serine and tRNA(Sec)
Step 1 of 1: serine--tRNA ligase (EC 6.1.1.11). Genes: serS (BET10_11080, A0A1S1MRX0)
  tRNA(Ser) + L-serine + ATP = L-seryl-tRNA(Ser) + AMP + diphosphate + H(+) [RHEA:12292]
  tRNA(Sec) + L-serine + ATP = L-seryl-tRNA(Sec) + AMP + diphosphate + H(+) [RHEA:42580]

Pathway: selenocysteinyl-tRNA(Sec) biosynthesis (aminoacyl-trna biosynthesis) in Pseudoalteromonas amylolytica.
